FAD biosynthesis in Nonomuraea endophytica

Class: Cofactor biosynthesis. Proteins placed by automatic annotation (unreviewed entries).

Sub-pathway: FAD from FMN
Step 1 of 1: FAD synthase (EC 2.7.7.2); riboflavin kinase (EC 2.7.1.26). Genes: HNR40_005965 (A0A7W8A913)
  FMN + ATP + H(+) = FAD + diphosphate [RHEA:17237]
  riboflavin + ATP = FMN + ADP + H(+) [RHEA:14357]
